One subsystem of 9627 (GEMsforTrophicLevels), a genome-scale metabolic model of Vulpes vulpes: 33 reactions and 17 genes.

1. Steryl-Sulfatase, EC 3.1.6.2
   H2O + sulfoglycolithocholate → glycolithocholate + H+ + sulfate  (cytosol)
   Genes: STS
   Evidence: PMID 1606923, 10049998

2. HMR_1848, EC 6.2.1.7
   AMP + choloyl-CoA + PPi ⇌ ATP + cholate + CoA  (endoplasmic reticulum)
   Genes: SLC27A5 or SLC27A2
   Evidence: PMID 10749848, 10884298, 438652

3. HMR_1875
   cholate [extracellular] + GSH [cytosol] + HCO3- [cytosol] ⇌ cholate [cytosol] + GSH [extracellular] + HCO3- [extracellular]
   Genes: SLCO1A2 or SLCO1B3 or SLC7A9
   Evidence: PMID 11076394, 11076396, 14579113

4. HMR_1880
   cholate [extracellular] + glutathionyl-leukotriene C4 [cytosol] + HCO3- [cytosol] ⇌ cholate [cytosol] + glutathionyl-leukotriene C4 [extracellular] + HCO3- [extracellular]
   Genes: SLCO1A2 or SLCO1B3 or SLC7A9
   Evidence: PMID 11076394, 11076396, 14579113

5. HMR_1881
   cholate [extracellular] + HCO3- [cytosol] + S-glutathionyl-2-4-dinitrobenzene [cytosol] ⇌ cholate [cytosol] + HCO3- [extracellular] + S-glutathionyl-2-4-dinitrobenzene [extracellular]
   Genes: SLCO1A2 or SLCO1B3 or SLC7A9
   Evidence: PMID 11076394, 11076396, 14579113

6. HMR_1882
   cholate [extracellular] + HCO3- [cytosol] + S-glutathionyl-ethacrynic acid [cytosol] ⇌ cholate [cytosol] + HCO3- [extracellular] + S-glutathionyl-ethacrynic acid [extracellular]
   Genes: SLCO1A2 or SLCO1B3 or SLC7A9
   Evidence: PMID 11076394, 11076396, 14579113

7. HMR_1876
   glycocholate [extracellular] + GSH [cytosol] + HCO3- [cytosol] ⇌ glycocholate [cytosol] + GSH [extracellular] + HCO3- [extracellular]
   Genes: SLCO1A2 or SLCO1B3 or SLC7A9
   Evidence: PMID 11076394, 11076396, 14579113

8. HMR_1868
   ATP [cytosol] + glycocholate [cytosol] + H2O [cytosol] → ADP [cytosol] + glycocholate [extracellular] + H+ [cytosol] + Pi [cytosol]
   Genes: ABCC4 or SLC51A or ABCC3 or ENSVVUG00000011100 or SLC51B or ABCC11 or ABCB11
   Evidence: PMID 12663868, 17404808, 11076396

9. HMR_1862
   glycocholate [extracellular] + Na+ [extracellular] → glycocholate [cytosol] + Na+ [cytosol]
   Genes: SLC10A1 or SLC10A2
   Evidence: PMID 15297262

10. HMR_1883
   glutathionyl-leukotriene C4 [cytosol] + glycocholate [extracellular] + HCO3- [cytosol] ⇌ glutathionyl-leukotriene C4 [extracellular] + glycocholate [cytosol] + HCO3- [extracellular]
   Genes: SLCO1A2 or SLCO1B3 or SLC7A9
   Evidence: PMID 11076394, 11076396, 14579113

11. HMR_1886
   chenodiol [extracellular] + glutathionyl-leukotriene C4 [cytosol] + HCO3- [cytosol] ⇌ chenodiol [cytosol] + glutathionyl-leukotriene C4 [extracellular] + HCO3- [extracellular]
   Genes: SLCO1A2 or SLCO1B3 or SLC7A9
   Evidence: PMID 11076394, 11076396, 14579113

12. HMR_1853
   ATP [cytosol] + chenodiol [cytosol] + H2O [cytosol] → ADP [cytosol] + chenodiol [extracellular] + H+ [cytosol] + Pi [cytosol]
   Genes: ABCC1 or ABCC2
   Evidence: PMID 14716480, 15209530, 15297262

13. HMR_1864
   chenodiol [extracellular] + 2 Na+ [extracellular] → chenodiol [cytosol] + 2 Na+ [cytosol]
   Genes: SLC10A1 or SLC10A2
   Evidence: PMID 11076396, 11819755, 17404808, 6384004

14. HMR_1887
   chenodiol [extracellular] + HCO3- [cytosol] + S-glutathionyl-2-4-dinitrobenzene [cytosol] ⇌ chenodiol [cytosol] + HCO3- [extracellular] + S-glutathionyl-2-4-dinitrobenzene [extracellular]
   Genes: SLCO1A2 or SLCO1B3 or SLC7A9
   Evidence: PMID 11076394, 11076396, 14579113

15. HMR_1888
   chenodiol [extracellular] + HCO3- [cytosol] + S-glutathionyl-ethacrynic acid [cytosol] ⇌ chenodiol [cytosol] + HCO3- [extracellular] + S-glutathionyl-ethacrynic acid [extracellular]
   Genes: SLCO1A2 or SLCO1B3 or SLC7A9
   Evidence: PMID 11076394, 11076396, 14579113

16. HMR_1877
   GSH [cytosol] + HCO3- [cytosol] + taurocholate [extracellular] ⇌ GSH [extracellular] + HCO3- [extracellular] + taurocholate [cytosol]
   Genes: SLCO1A2 or SLCO1B3 or SLC7A9
   Evidence: PMID 11076394, 11076396, 14579113

17. HMR_1879
   GSH [cytosol] + HCO3- [cytosol] + taurochenodeoxycholate [extracellular] ⇌ GSH [extracellular] + HCO3- [extracellular] + taurochenodeoxycholate [cytosol]
   Genes: SLCO1A2 or SLCO1B3 or SLC7A9
   Evidence: PMID 11076394, 11076396, 14579113

18. HMR_1884
   glycocholate [extracellular] + HCO3- [cytosol] + S-glutathionyl-2-4-dinitrobenzene [cytosol] ⇌ glycocholate [cytosol] + HCO3- [extracellular] + S-glutathionyl-2-4-dinitrobenzene [extracellular]
   Genes: SLCO1A2 or SLCO1B3 or SLC7A9
   Evidence: PMID 11076394, 11076396, 14579113

19. HMR_1885
   glycocholate [extracellular] + HCO3- [cytosol] + S-glutathionyl-ethacrynic acid [cytosol] ⇌ glycocholate [cytosol] + HCO3- [extracellular] + S-glutathionyl-ethacrynic acid [extracellular]
   Genes: SLCO1A2 or SLCO1B3 or SLC7A9
   Evidence: PMID 11076394, 11076396, 14579113

20. HMR_1889
   glutathionyl-leukotriene C4 [cytosol] + HCO3- [cytosol] + taurocholate [extracellular] ⇌ glutathionyl-leukotriene C4 [extracellular] + HCO3- [extracellular] + taurocholate [cytosol]
   Genes: SLCO1A2 or SLCO1B3 or SLC7A9
   Evidence: PMID 11076394, 11076396, 14579113

21. HMR_1892
   glutathionyl-leukotriene C4 [cytosol] + HCO3- [cytosol] + taurochenodeoxycholate [extracellular] ⇌ glutathionyl-leukotriene C4 [extracellular] + HCO3- [extracellular] + taurochenodeoxycholate [cytosol]
   Genes: SLCO1A2 or SLCO1B3 or SLC7A9
   Evidence: PMID 11076394, 11076396, 14579113

22. HMR_1890
   HCO3- [cytosol] + S-glutathionyl-2-4-dinitrobenzene [cytosol] + taurocholate [extracellular] ⇌ HCO3- [extracellular] + S-glutathionyl-2-4-dinitrobenzene [extracellular] + taurocholate [cytosol]
   Genes: SLCO1A2 or SLCO1B3 or SLC7A9
   Evidence: PMID 11076394, 11076396, 14579113

23. HMR_1891
   HCO3- [cytosol] + S-glutathionyl-ethacrynic acid [cytosol] + taurocholate [extracellular] ⇌ HCO3- [extracellular] + S-glutathionyl-ethacrynic acid [extracellular] + taurocholate [cytosol]
   Genes: SLCO1A2 or SLCO1B3 or SLC7A9
   Evidence: PMID 11076394, 11076396, 14579113

24. HMR_1893
   HCO3- [cytosol] + S-glutathionyl-2-4-dinitrobenzene [cytosol] + taurochenodeoxycholate [extracellular] ⇌ HCO3- [extracellular] + S-glutathionyl-2-4-dinitrobenzene [extracellular] + taurochenodeoxycholate [cytosol]
   Genes: SLCO1A2 or SLCO1B3 or SLC7A9
   Evidence: PMID 11076394, 11076396, 14579113

25. HMR_1894
   HCO3- [cytosol] + S-glutathionyl-ethacrynic acid [cytosol] + taurochenodeoxycholate [extracellular] ⇌ HCO3- [extracellular] + S-glutathionyl-ethacrynic acid [extracellular] + taurochenodeoxycholate [cytosol]
   Genes: SLCO1A2 or SLCO1B3 or SLC7A9
   Evidence: PMID 11076394, 11076396, 14579113

26. HMR_1872
   ATP [cytosol] + H2O [cytosol] + taurochenodeoxycholate [cytosol] → ADP [cytosol] + H+ [cytosol] + Pi [cytosol] + taurochenodeoxycholate [extracellular]
   Genes: ABCC4 or SLC51A or ABCC3 or ENSVVUG00000011100 or SLC51B or ABCB11 or ABCC1
   Evidence: PMID 12663868, 17404808, 11076396

27. HMR_1866
   2 Na+ [extracellular] + taurochenodeoxycholate [extracellular] → 2 Na+ [cytosol] + taurochenodeoxycholate [cytosol]
   Genes: SLC10A1 or SLC10A2
   Evidence: PMID 11076396, 11819755, 17404808, 6384004

28. HMR_1870
   ATP [cytosol] + H2O [cytosol] + taurocholate [cytosol] → ADP [cytosol] + H+ [cytosol] + Pi [cytosol] + taurocholate [extracellular]
   Genes: ABCC4 or SLC51A or ABCC3 or ENSVVUG00000011100 or SLC51B or ABCC11 or ABCB11
   Evidence: PMID 12663868, 17404808, 11076396

29. HMR_1865
   2 Na+ [extracellular] + taurocholate [extracellular] → 2 Na+ [cytosol] + taurocholate [cytosol]
   Genes: SLC10A1 or SLC10A2
   Evidence: PMID 11076396, 11819755, 17404808, 6384004

30. HMR_1863
   glycocholate [extracellular] + 2 Na+ [extracellular] → glycocholate [cytosol] + 2 Na+ [cytosol]
   Genes: SLC10A1 or SLC10A2
   Evidence: PMID 11076396, 11819755, 17404808, 6384004

31. HMR_1896
   ATP [cytosol] + bilirubin-bisglucuronoside [cytosol] + H2O [cytosol] → ADP [cytosol] + bilirubin-bisglucuronoside [extracellular] + H+ [cytosol] + Pi [cytosol]
   Genes: ABCC3 or ENSVVUG00000011100 or ABCC1 or ABCC2
   Evidence: PMID 16983557, 16847695

32. HMR_1867
   glycochenodeoxycholate [extracellular] + 2 Na+ [extracellular] → glycochenodeoxycholate [cytosol] + 2 Na+ [cytosol]
   Genes: SLC10A1 or SLC10A2
   Evidence: PMID 11076396, 11819755, 17404808, 6384004

33. HMR_1874
   ATP [cytosol] + glycochenodeoxycholate [cytosol] + H2O [cytosol] → ADP [cytosol] + glycochenodeoxycholate [extracellular] + H+ [cytosol] + Pi [cytosol]
   Genes: ABCC4 or SLC51A or ABCC3 or ENSVVUG00000011100 or SLC51B or ABCB11
   Evidence: PMID 12663868, 17404808, 11076396

Subsystem: Bile acid recycling